L-cysteine biosynthesis in Caldicellulosiruptor changbaiensis

Class: Amino-acid biosynthesis. Proteins placed by automatic annotation (unreviewed entries).

Sub-pathway: L-cysteine from L-serine
Step 1 of 2: serine O-acetyltransferase (EC 2.3.1.30). Genes: cysE (ELD05_11375, A0A3T0D7R4)
  L-serine + acetyl-CoA = O-acetyl-L-serine + CoA [RHEA:24560]
Step 2 of 2: cysteine synthase (EC 2.5.1.47). Genes: cysK (ELD05_07645, A0A3T0D642)
  O-acetyl-L-serine + hydrogen sulfide = L-cysteine + acetate [RHEA:14829]
